Organism: Apostichopus japonicus. Proteins placed by automatic annotation (unreviewed entries).

Sub-pathway: protein N(6)-(lipoyl)lysine from octanoyl-[acyl-carrier-protein]
Step 1 of 2: lipoyl(octanoyl) transferase (EC 2.3.1.181). Genes: BSL78_23393 (A0A2G8JVK2)
  octanoyl-[ACP] + L-lysyl-[protein] = N(6)-octanoyl-L-lysyl-[protein] + holo-[ACP] + H(+) [RHEA:17665]
Step 2 of 2: lipoyl synthase (EC 2.8.1.8). Genes: BSL78_03222 (A0A2G8LI42)
  [[Fe-S] cluster scaffold protein carrying a second [4Fe-4S](2+) cluster] + N(6)-octanoyl-L-lysyl-[protein] + 2 oxidized [2Fe-2S]-[ferredoxin] + 2 S-adenosyl-L-methionine + 4 H(+) = [[Fe-S] cluster scaffold protein] + N(6)-[(R)-dihydrolipoyl]-L-lysyl-[protein] + 4 Fe(3+) + 2 hydrogen sulfide + 2 5'-deoxyadenosine + 2 L-methionine + 2 reduced [2Fe-2S]-[ferredoxin] [RHEA:16585]

Pathway: protein lipoylation via endogenous pathway (protein modification) in Apostichopus japonicus.
